L-isoleucine biosynthesis in Leptothrix cholodnii SP-6

Class: Amino-acid biosynthesis. Proteins placed by automatic annotation (unreviewed entries).

Sub-pathway: 2-oxobutanoate from L-threonine
Step 1 of 1: threonine ammonia-lyase (EC 4.3.1.19). Genes: ilvA (Lcho_3416, B1Y318)
  L-threonine = 2-oxobutanoate + NH4(+) [RHEA:22108]

Sub-pathway: L-isoleucine from 2-oxobutanoate
Step 1 of 4: acetolactate synthase (EC 2.2.1.6). Genes: Lcho_2892 (B1XYB2), Lcho_2893 (B1XYB3)
  2 pyruvate + H(+) = (2S)-2-acetolactate + CO2 [RHEA:25249]
Step 4 of 4: branched-chain-amino-acid transaminase (EC 2.6.1.42). Genes: ilvE (Lcho_1301, B1Y665)
  L-isoleucine + 2-oxoglutarate = (S)-3-methyl-2-oxopentanoate + L-glutamate [RHEA:24801]
  L-valine + 2-oxoglutarate = 3-methyl-2-oxobutanoate + L-glutamate [RHEA:24813]
  L-leucine + 2-oxoglutarate = 4-methyl-2-oxopentanoate + L-glutamate [RHEA:18321]
